Peptidoglycan biosynthesis in Polaribacter reichenbachii

Class: Cell wall biogenesis. Proteins placed by automatic annotation (unreviewed entries).

Member: D-alanine--D-alanine ligase (EC 6.3.2.4). Genes: ddl (LPB301_05045, A0A1B8U536)
  2 D-alanine + ATP = D-alanyl-D-alanine + ADP + phosphate + H(+) [RHEA:11224]
Member: UDP-N-acetylmuramate dehydrogenase (EC 1.3.1.98). Genes: murB (LPB301_16455, A0A1B8TPT6)
  UDP-N-acetyl-alpha-D-muramate + NADP(+) = UDP-N-acetyl-3-O-(1-carboxyvinyl)-alpha-D-glucosamine + NADPH + H(+) [RHEA:12248]
Member: glutamate racemase (EC 5.1.1.3). Genes: murI (LPB301_01535, A0A1B8U6X8)
  L-glutamate = D-glutamate [RHEA:12813]
Member: UDP-N-acetylmuramoyl-L-alanine--D-glutamate ligase (EC 6.3.2.9). Genes: murD (LPB301_14665, A0A1B8TRX2)
  UDP-N-acetyl-alpha-D-muramoyl-L-alanine + D-glutamate + ATP = UDP-N-acetyl-alpha-D-muramoyl-L-alanyl-D-glutamate + ADP + phosphate + H(+) [RHEA:16429]
Member: UDP-N-acetylglucosamine 1-carboxyvinyltransferase (EC 2.5.1.7). Genes: murA (LPB301_08395, A0A1B8U1B3)
  phosphoenolpyruvate + UDP-N-acetyl-alpha-D-glucosamine = UDP-N-acetyl-3-O-(1-carboxyvinyl)-alpha-D-glucosamine + phosphate [RHEA:18681]
Member: UDP-N-acetylmuramate--L-alanine ligase (EC 6.3.2.8). Genes: murC (LPB301_14680, A0A1B8TS51)
  UDP-N-acetyl-alpha-D-muramate + L-alanine + ATP = UDP-N-acetyl-alpha-D-muramoyl-L-alanine + ADP + phosphate + H(+) [RHEA:23372]
Member: UDP-N-acetylmuramoyl-L-alanyl-D-glutamate--2,6-diaminopimelate ligase (EC 6.3.2.13). Genes: murE (LPB301_14655, A0A1B8TRX5)
  UDP-N-acetyl-alpha-D-muramoyl-L-alanyl-D-glutamate + meso-2,6-diaminopimelate + ATP = UDP-N-acetyl-alpha-D-muramoyl-L-alanyl-gamma-D-glutamyl-meso-2,6-diaminopimelate + ADP + phosphate + H(+) [RHEA:23676]
Member: UDP-N-acetylmuramoyl-tripeptide--D-alanyl-D-alanine ligase (EC 6.3.2.10). Genes: murF (LPB301_06745, A0A1B8U3C9)
  D-alanyl-D-alanine + UDP-N-acetyl-alpha-D-muramoyl-L-alanyl-gamma-D-glutamyl-meso-2,6-diaminopimelate + ATP = UDP-N-acetyl-alpha-D-muramoyl-L-alanyl-gamma-D-glutamyl-meso-2,6-diaminopimeloyl-D-alanyl-D-alanine + ADP + phosphate + H(+) [RHEA:28374]
Member: phospho-N-acetylmuramoyl-pentapeptide-transferase (EC 2.7.8.13). Genes: mraY (LPB301_14660, A0A1B8TRS4)
  UDP-N-acetyl-alpha-D-muramoyl-L-alanyl-gamma-D-glutamyl-meso-2,6-diaminopimeloyl-D-alanyl-D-alanine + di-trans,octa-cis-undecaprenyl phosphate = di-trans,octa-cis-undecaprenyl diphospho-N-acetyl-alpha-D-muramoyl-L-alanyl-D-glutamyl-meso-2,6-diaminopimeloyl-D-alanyl-D-alanine + UMP [RHEA:28386]
Member: undecaprenyldiphospho-muramoylpentapeptide beta-N-acetylglucosaminyltransferase (EC 2.4.1.227). Genes: murG (LPB301_14675, A0A1B8TS98)
  di-trans,octa-cis-undecaprenyl diphospho-N-acetyl-alpha-D-muramoyl-L-alanyl-D-glutamyl-meso-2,6-diaminopimeloyl-D-alanyl-D-alanine + UDP-N-acetyl-alpha-D-glucosamine = di-trans,octa-cis-undecaprenyl diphospho-[N-acetyl-alpha-D-glucosaminyl-(1->4)]-N-acetyl-alpha-D-muramoyl-L-alanyl-D-glutamyl-meso-2,6-diaminopimeloyl-D-alanyl-D-alanine + UDP + H(+) [RHEA:31227]
